Organism: Mucilaginibacter paludis DSM 18603. Proteins placed by automatic annotation (unreviewed entries).

Sub-pathway: S-adenosyl-L-methionine from L-methionine
Step 1 of 1: methionine adenosyltransferase (EC 2.5.1.6). Genes: metK (Mucpa_3140, H1YFD6)
  L-methionine + ATP + H2O = S-adenosyl-L-methionine + phosphate + diphosphate [RHEA:21080]

Pathway: S-adenosyl-L-methionine biosynthesis (amino-acid biosynthesis) in Mucilaginibacter paludis DSM 18603.
